TRNA-queuosine biosynthesis in Sphingomonas parapaucimobilis NBRC 15100

Class: tRNA modification. Proteins placed by automatic annotation (unreviewed entries).

Member: preQ1 synthase (EC 1.7.1.13). Genes: queF (SP5_072_00170, A0A0A1W9B5)
  7-aminomethyl-7-carbaguanine + 2 NADP(+) = 7-cyano-7-carbaguanine + 2 NADPH + 3 H(+) [RHEA:13409]
Member: tRNA-guanosine(34) preQ1 transglycosylase (EC 2.4.2.29). Genes: tgt (SP5_101_00150, A0A0A1WBQ4)
  7-aminomethyl-7-carbaguanine + guanosine(34) in tRNA = 7-aminomethyl-7-carbaguanosine(34) in tRNA + guanine [RHEA:24104]
Member: S-adenosylmethionine:tRNA ribosyltransferase-isomerase (EC 2.4.99.17). Genes: queA (SP5_101_00130, A0A0A1WBZ5)
  7-aminomethyl-7-carbaguanosine(34) in tRNA + S-adenosyl-L-methionine = epoxyqueuosine(34) in tRNA + adenine + L-methionine + 2 H(+) [RHEA:32155]
Member: epoxyqueuosine reductase (EC 1.17.99.6). Genes: queG (SP5_038_00160, A0A0A1W6S3)
  epoxyqueuosine(34) in tRNA + AH2 = queuosine(34) in tRNA + A + H2O [RHEA:32159]
